Ammonia assimilation cycle

Organism: Zea mays
Source: Plant Reactome R-ZMA-1119443; GO: ammonia assimilation cycle (GO:0019676)

Inferred computationally, by protein orthology, from the curated rice pathway; names of forms and residue numbers follow that pathway's proteins.

Parent pathway: Inorganic nutrients metabolism

Steps (the source gives no order):

Step 1. Formation of L-Gln from L-Glu in cytosol
Inputs: NH3 + ATP + L-Glu
Outputs: ADP + L-Gln + Pi
Takes place in: cytosol
Catalysed by: glutamate-ammonia ligase, glutamine synthetase activity (EC 6.3.1.2)
Where:
  L-Glu = L-glutamate(1-)
  L-Gln = L-glutamine zwitterion
  glutamate-ammonia ligase = any of Homologues of glutamate-ammonia ligase, LOC542400
  Homologues of glutamate-ammonia ligase = any of LOC542215, GLN6
Leads on, in another pathway, to: L-glutamine+2-oxaloglutarate+ 2 reduced ferredoxins->2 L-glutamate+2 oxidized ferredoxins (in Glutamate biosynthesis V)

Step 2. Conversion of L-Gln to L-Glu catalyzed by Fd-GOGAT
Inputs: 2OG + a reduced ferredoxin + L-Gln
Outputs: an oxidized ferredoxin + L-Glu
Takes place in: plastid stroma
Catalysed by: GLSF [chloroplast stroma], glutamate synthase (ferredoxin) activity (EC 1.4.7.1)
Where:
  2OG = 2-oxoglutarate(2-)

Participating genes (4): GLN6, GLSF, LOC542215, LOC542400